Pathway: Biosynthesis of type II polyketide products - Streptomyces avermitilis
KEGG pathway sma01057
Organism: Streptomyces avermitilis (Prokaryotes > Bacteria > Actinomycetota > Streptomyces)
Projected from a reference pathway through KEGG orthologs, so not all of it need apply to this organism.
Class: Metabolism > Metabolism of terpenoids and polyketides

Reactions:
- Pretetramid => 6-Methylpretetramide. S-Adenosyl-L-methionine + Pretetramid <=> S-Adenosyl-L-homocysteine + 6-Methylpretetramide (R09189, EC 2.1.1.-). Catalysed by C-methyltransferase: SAVERM_2843.
- Octaketide bicyclic intermediate => (S)-Chiral alcohol. Octaketide bicyclic intermediate + NADPH + H+ <=> (S)-Chiral alcohol + NADP+ (R09306, EC 1.1.1.-). Catalysed by ketoreductase RED1: fadC7 (SAVERM_1348).
- (S)-Chiral alcohol <=> (S)-Hemiketal (R09307). Catalysed by ketoreductase RED1: fadC7.
- (S)-Hemiketal => (S)-DNPA. (S)-Hemiketal <=> (S)-DNPA + H2O (R09308, EC 4.2.1.-). Catalysed by ketoreductase RED1: fadC7.
- 7,9,12-Octaketide intermediate 3 => Octaketide bicyclic intermediate. 7,9,12-Octaketide intermediate 3 <=> Octaketide bicyclic intermediate + H2O (R09305, EC 4.-.-.-). Catalysed by cyclase: SAVERM_6616.

Compounds on the reference map, across all species:
FMN; Doxorubicin; Reduced FMN; Daunorubicin; Anhydrotetracycline; 5a,11a-Dehydrotetracycline; Tetracycline; Chlortetracycline; Oxytetracycline; 4-Keto-anhydrotetracycline; 4-Hydroxy-6-methylpretetramide; 6-Methylpretetramide; 4-Amino-anhydrotetracycline; Actinorhodin; Granaticin; Tetracenomycin C; Tetracenomycin F2; Tetracenomycin F1; Tetracenomycin D3; Tetracenomycin B3; Tetracenomycin E; Tetracenomycin A2; Tetracenomycin F1 methylester; Decarboxytetracenomycin F1; Tetracenomycin D3 methylester; Tetracenomycin D1; Tetracenomycin B1; Tetracenomycin B2; 8-Demethyltetracenomycin C; Tetracenomycin X; Elloramycin A; 4-Demethylpremithramycinone; Premithramycinone; Premithramycin A1; Premithramycin A2'; Premithramycin A3'; Premithramycin A3; Premithramycin B; Mithramycin; Dehydrorabelomycin; Kinobscurinone; Stealthin C; Prekinamycin; Kinamycin D; Jadomycin B; Tetrangomycin; Tetrangulol; 8-O-Methyltetrangulol; 19-Hydroxytetrangulol; 19-Hydroxy-8-O-methyltetrangulol; PD116740; Rabelomycin; Urdamycinone B; 100-1; Urdamycin B; 104-2; 100-2; 124-1; Urdamycinone F; Urdamycin F; Aquayamycin; Urdamycin A; Urdamycin G; Methyl nogalonate; Nogalonate; Auraviketone; Dihydro-NAME; Auramycinone; 12-Deoxyaklanonic acid; Aklanonate; Methyl aklanonate; Aklaviketone; Aklavinone; epsilon-Rhodomycinone; Rhodomycin D; 10-Carboxy-13-deoxycarminomycin; 13-Deoxycarminomycin; 13-Deoxydaunorubicin; 13-Dihydrodaunorubicin; 13-Dihydrocarminomycin; Carminomycin; (13S)-13-Dihydrodaunorubicin; (S)-DNPA; 6-Deoxydihydrokalafungin; Dihydrokalafungin; Medermycin; Fridamycin E; Nonaketamide monocyclic intermediate; Nonaketamide tricyclic intermediate; Pretetramid; 5a,11a-Dehydrooxytetracycline; 7,9,12-Octaketide intermediate 3; 7,9,12-Decaketide intermediate 3; 7,9,12-Decaketide intermediate 6; 7,12-Decaketide intermediate 1; 9,14-Decaketide intermediate 1; Octaketide bicyclic intermediate; (S)-Chiral alcohol; (R)-Chiral alcohol; (S)-Hemiketal; (R)-Hemiketal; DHKred-OH; Dihydrogranaticin; Dihydrokalafungin dihydroquinone form; Deoxynogalonate; Nogalaviketone; Nogalavinone; 1-OH-Nogalamycinone; Nogalamycin; Aclacinomycin T; Aclacinomycin S; Aclacinomycin N; Aclacinomycin A; Aclacinomycin Y; epsilon-Rhodomycin T; 15-Demethoxy-epsilon-rhodomycin; beta-Rhodomycin; UWM6; 2,3-Dehydro-UWM6; Jadomycin A; C1'-C9-Glycosylated UWM6; 11-Deoxylandomycinone; Landomycin H; Landomycin D; Landomycin E; Decaketide tricyclic intermediate; 3A-Deolivosylpremithramycin B; Mithramycin DK; 8-D-Olivosyl-landomycin; Landomycin A; Landomycin B; Landomycin J; (R)-DNPA; 15-Demethylaclacinomycin T; 8-Demethyl-8-alpha-L-rhamnosyltetracenomycin C; 8-Demethyl-8-(2-O-methyl-alpha-L-rhamnosyl)tetracenomycin C; 8-Demethyl-8-(2,3-di-O-methyl-alpha-L-rhamnosyl)tetracenomycin C; 8-Demethyl-8-(2,3,4-tri-O-methyl-alpha-L-rhamnosyl)tetracenomycin C

Drugs:
- Tetracycline (JAN/USP/INN); Plicamycin (USAN/INN); Aclarubicin (USAN/INN); Doxorubicin (USAN/INN); Nogalamycin (USAN/INN); Chlortetracycline (INN); Daunorubicin (INN)

Related pathways:
- Tetracycline biosynthesis; Biosynthesis of type II polyketide backbone
